Exopolysaccharide biosynthesis - Actinobacillus equuli subsp. equuli
KEGG pathway aeu00543
Organism: Actinobacillus equuli subsp. equuli (Prokaryotes > Bacteria > other Gammaproteobacteria > Actinobacillus)
Derived from the reference map by orthology, which does not show that the pathway is active here.
Class: Metabolism > Glycan biosynthesis and metabolism

Extracellular polysaccharides or exopolysaccharides (EPS) are diverse macromolecules synthesized by microorganisms and secreted into the surrounding environment. Major parts of biofilms for bacterial communities are formed by exopolysaccharides, such as colonic acid, alginate, Psl polysaccharide, poly-N-acetyl-glucosamine and vibrio polysaccharide. Other examples of EPSs include amylovoran and stewartan in plant-pathogenic bacteria, as well as industrially used xanthan.

## Genes
  ACEE_09235: UDP-phosphate N-acetylglucosaminyl 1-phosphate transferase [K02851; EC 2.7.8.33, 2.7.8.35]
  ACEE_09180: UDP-N-acetyl-D-mannosaminuronic acid transferase [K02852; EC 2.4.1.180]
  ACEE_09190: 4-alpha-L-fucosyltransferase [K12582; EC 2.4.1.325]
  ACEE_07945: N-glycosyltransferase [K11936; EC 2.4.1.-]
  ACEE_10780: serine acetyltransferase [K00640; EC 2.3.1.30]
